Organism: Oryza alta
Source: MapMan bin assignment (PLAZA 5.0)

Genes assigned to this bin (3):
- GWHGAZTO008321
- GWHGAZTO052779
- GWHGAZTO060677

MapMan bin: Lipid metabolism > phytosterol biosynthesis > plant sterol pathway > sterol delta14 reductase
Identifier: 5.5.1.3
Parent bin: Lipid metabolism > phytosterol biosynthesis > plant sterol pathway
